One subsystem of 16bestgem Dictyota dichotoma MALE, a genome-scale metabolic model of Dictyota dichotoma: 4 reactions and 29 genes.

1. (S)-Malate hydro-lyase
   (S)-malate <=> fumarate + H2O  (cytosol)
   Genes: (D_dichotoma_M_contig233_7897_1) or (D_dichotoma_M_contig928_20029_1) or (D_dichotoma_M_contig1161_1322_1) or (D_dichotoma_M_contig508_15461_1)

2. succinate dehydrogenase (ubiquinone)
   a menaquinol + fumarate <=> a menaquinone + succinate  (cytosol)
   Genes: (D_dichotoma_M_contig353_11946_1) or (D_dichotoma_M_contig103_336_1) or (D_dichotoma_M_contig138_2808_1) or (D_dichotoma_M_contig162_4343_1) or (D_dichotoma_M_contig997_20567_1 and D_dichotoma_M_contig2319_7858_1)

3. (S)-malate:NAD+ oxidoreductase
   (S)-malate + NAD+ <=> oxaloacetate + NADH + H+  (cytosol)
   Genes: (D_dichotoma_M_contig1457_3339_1) or (D_dichotoma_M_contig1599_4152_1) or (D_dichotoma_M_contig1459_3349_1) or (D_dichotoma_M_contig89_19663_1) or (D_dichotoma_M_contig7_17864_1) or (D_dichotoma_M_contig1599_4152_1 and D_dichotoma_M_contig89_19663_1) or (D_dichotoma_M_contig386_12782_1)

4. (R)-2-Methyl-3-oxopropanoyl-CoA CoA-carbonylmutase
   (R)-methylmalonyl-CoA <=> succinyl-CoA  (cytosol)
   Genes: (D_dichotoma_M_contig4_13106_1) or (D_dichotoma_M_contig249_8550_1) or (D_dichotoma_M_contig638_17321_1) or (D_dichotoma_M_contig3287_11296_1) or (D_dichotoma_M_contig1228_1802_1) or (D_dichotoma_M_contig33_11338_1) or (D_dichotoma_M_contig1880_5669_1 and D_dichotoma_M_contig2397_8172_1 and D_dichotoma_M_contig2397_8173_1 and D_dichotoma_M_contig2397_8174_1) or (D_dichotoma_M_contig13_2295_1) or (D_dichotoma_M_contig3445_11704_1 and D_dichotoma_M_contig3445_11703_1)

Subsystem: pyruvate fermentation to propanoate I